Steroid hormone biosynthesis in unclassified Lachnospiraceae (metagenomic species pangenome msp_0382)
Subsystem of Gut microbiome atlas model msp_0382, a genome-scale metabolic model of unclassified Lachnospiraceae (metagenomic species pangenome msp_0382). It holds 12 reactions.
The model file names no subsystems; reactions are grouped by the subsystem or pathway that their identifiers have in BiGG, VMH, KEGG or MetaCyc, so a group may be only a fragment of its pathway.

- NADH + H+ + Androstenedione -> NAD + Testosterone in the cytosol. Testosterone:NAD+ oxidoreductase (EC 1.1.1.51, 1.1.1.63, 1.1.1.239), no gene assigned.
- H2O + Estrone 3-sulfate -> Sulfate + H+ + Estrone in the cytosol. Estrone 3-sulfate sulfohydrolase (EC 3.1.6.1), no gene assigned.
- NADH + H+ + Estrone -> NAD + Estradiol in the cytosol. Estradiol-17beta:NAD+ 17-oxidoreductase (EC 1.1.1.51, 1.1.1.62), no gene assigned.
- NADPH + H+ + Estrone -> NADP + Estradiol in the cytosol. Estradiol-17beta:NADP+ 17-oxidoreductase (EC 1.1.1.51, 1.1.1.62), no gene assigned.
- NADH + H+ + Urocortisone -> NAD + Cortolone in the cytosol. Cortolone:NAD+ oxidoreductase (EC 1.1.1.53), no gene assigned.
- NADH + H+ + Urocortisol -> NAD + Cortol in the cytosol. Cortol:NAD+ oxidoreductase (EC 1.1.1.53), no gene assigned.
- NADH + H+ + 5beta-Pregnane-3alpha,21-diol-11,20-dione -> NAD + 3alpha,20alpha,21-Trihydroxy-5beta-pregnane-11-one in the cytosol. 3alpha,20alpha,21-Trihydroxy-5beta-pregnane-11-one:NAD+ (EC 1.1.1.53), no gene assigned.
- NADH + H+ + 3alpha-Hydroxy-5beta-pregnane-20-one -> NAD + Diol in the cytosol. Pregnanediol:NAD+ oxidoreductase (EC 1.1.1.53), no gene assigned.
- NADH + H+ + 16alpha-Hydroxyestrone -> NAD + Estriol in the cytosol. Estriol:NAD+ 17-oxidoreductase (EC 1.1.1.62), no gene assigned.
- NADP + Estriol <-> NADPH + H+ + 16alpha-Hydroxyestrone in the cytosol. Estriol:NADP+ 17-oxidoreductase (EC 1.1.1.62), no gene assigned.
- NADH + H+ + 4-Androsten-11beta-ol-3,17-dione -> NAD + 11beta-Hydroxytestosterone in the cytosol. 11beta,17beta-dihydroxy-4-androsten-3-one:NAD+ 17-oxidoreductase (EC 1.1.1.62), no gene assigned.
- NADP + 11beta-Hydroxytestosterone <-> NADPH + H+ + 4-Androsten-11beta-ol-3,17-dione in the cytosol. 11beta,17beta-dihydroxy-4-androsten-3-one:NADP+ 17-oxidoreductase (EC 1.1.1.62), no gene assigned.